Organism: Mycolicibacterium chubuense. Proteins placed by automatic annotation (unreviewed entries).

Sub-pathway: CoA from (R)-pantothenate
Step 1 of 5: pantothenate kinase (EC 2.7.1.33). Genes: coaA (MCHUDSM44219_03837, A0A0J6VRY0), coaX (MCHUDSM44219_02634, A0A0J6WDE5)
  (R)-pantothenate + ATP = (R)-4'-phosphopantothenate + ADP + H(+) [RHEA:16373]
Step 3 of 5: phosphopantothenoylcysteine decarboxylase (EC 4.1.1.36); phosphopantothenate--cysteine ligase (CTP) (EC 6.3.2.5). Genes: coaBC (MCHUDSM44219_01781, A0A0J6WHB0)
  N-[(R)-4-phosphopantothenoyl]-L-cysteine + H(+) = (R)-4'-phosphopantetheine + CO2 [RHEA:16793]
  (R)-4'-phosphopantothenate + L-cysteine + CTP = N-[(R)-4-phosphopantothenoyl]-L-cysteine + CMP + diphosphate + H(+) [RHEA:19397]
Step 4 of 5: pantetheine-phosphate adenylyltransferase (EC 2.7.7.3). Genes: coaD (MCHUDSM44219_02104, A0A0J6WCU3)
  (R)-4'-phosphopantetheine + ATP + H(+) = 3'-dephospho-CoA + diphosphate [RHEA:19801]
Step 5 of 5: dephospho-CoA kinase (EC 2.7.1.24). Genes: coaE (MCHUDSM44219_01974, A0A0J6WED5)
  3'-dephospho-CoA + ATP = ADP + CoA + H(+) [RHEA:18245]

Pathway: coenzyme A biosynthesis (cofactor biosynthesis) in Mycolicibacterium chubuense.
